Dimethylallyl diphosphate biosynthesis in Arenaria interpres

Class: Isoprenoid biosynthesis. Proteins placed by automatic annotation (unreviewed entries).

Sub-pathway: dimethylallyl diphosphate from isopentenyl diphosphate
Step 1 of 1: isopentenyl-diphosphate Delta-isomerase (EC 5.3.3.2). Genes: Idi1 (AREINT_R13565, A0A7L0HM59)
  isopentenyl diphosphate = dimethylallyl diphosphate [RHEA:23284]
